Lipoprotein biosynthesis (diacylglyceryl transfer) in Flavobacterium limicola

Class: Protein modification. Proteins placed by automatic annotation (unreviewed entries).

Member: phosphatidylglycerol--prolipoprotein diacylglyceryl transferase (EC 2.5.1.145). Genes: lgt (BC952_1592, A0A495S240), lgt (BC952_1265, A0A495S6Y2)
  L-cysteinyl-[prolipoprotein] + a 1,2-diacyl-sn-glycero-3-phospho-(1'-sn-glycerol) = an S-1,2-diacyl-sn-glyceryl-L-cysteinyl-[prolipoprotein] + sn-glycerol 1-phosphate + H(+) [RHEA:56712]
